Fatty Acid Metabolism in Marinobacter salarius R9SW1
Subsystem of EMBL GEMs Marinobacter salarius R9SW1, a genome-scale metabolic model of Marinobacter salarius R9SW1. It holds 4 reactions.
The model file names no subsystems; reactions are grouped by the subsystem or pathway that their identifiers have in BiGG, VMH, KEGG or MetaCyc, so a group may be only a fragment of its pathway.

1. Fatty acid oxidation (n-C16:0) (FAO2)
   ATP + 8 CoA + 7 FAD + 7 H2O + Hexadecanoate (n-C16:0) + 7 NAD+ -> 8 Acetyl-CoA + AMP + 7 FADH2 + 7 H+ + 7 NADH + Diphosphate  (cytosol)

2. Fatty acid synthase  n C120 (FAS120), EC 2.3.1.85
   Decanoate (n-C10:0) + 3 H+ + Malonyl-CoA + 2 NADPH -> CO2 + CoA + Dodecanoate (n-C12:0) + H2O + 2 NADP+  (cytosol)

3. PLIPA1E180, EC 3.1.1.32
   H2O + Phosphatidylethanolamine (dioctadecanoyl, n-C18:0) -> 2-Acyl-sn-glycero-3-phosphoethanolamine (n-C18:0) + H+ + Octadecanoate (n-C18:0)  (cytosol)

4. Fatty acid oxidation (octadecanoate) (FAO3)
   ATP + 9 CoA + 8 FAD + 8 H2O + 8 NAD+ + Octadecanoate (n-C18:0) -> 9 Acetyl-CoA + AMP + 8 FADH2 + 8 H+ + 8 NADH + Diphosphate  (cytosol)